A KEGG organism pathway
Organism: Panthera pardus (leopard) (Eukaryotes > Animals > Mammals > Carnivora)
Projected from a reference pathway through KEGG orthologs, so not all of it need apply to this organism.

## Reaction sequence 1
Step 1: Dolichyl phosphate => N-Acetyl-D-glucosaminyldiphosphodolichol. UDP-N-acetyl-alpha-D-glucosamine + Dolichyl phosphate <=> UMP + N-Acetyl-D-glucosaminyldiphosphodolichol (R05969, EC 2.7.8.15). Catalysed by UDP-N-acetylglucosamine--dolichyl-phosphate N-acetylglucosaminephosphotransferase: DPAGT1 (109278535).
Step 2: N-Acetyl-D-glucosaminyldiphosphodolichol => N,N'-Chitobiosyldiphosphodolichol. UDP-N-acetyl-D-glucosamine + N-Acetyl-D-glucosaminyldiphosphodolichol <=> UDP + N,N'-Chitobiosyldiphosphodolichol (R05970, EC 2.4.1.141). Catalysed by beta-1,4-N-acetylglucosaminyltransferase: ALG13 (109253678); beta-1,4-N-acetylglucosaminyltransferase: ALG14 (109271880).
Step 3: N,N'-Chitobiosyldiphosphodolichol => (GlcNAc)2 (Man)1 (PP-Dol)1. GDP-D-mannose + N,N'-Chitobiosyldiphosphodolichol <=> GDP + G00003 (R05972, EC 2.4.1.142). Catalysed by beta-1,4-mannosyltransferase: ALG1 (109278289).
Step 4: (GlcNAc)2 (Man)1 (PP-Dol)1 => (GlcNAc)2 (Man)2 (PP-Dol)1. GDP-D-mannose + G00003 <=> GDP + G00004 (R05973, EC 2.4.1.132). Catalysed by alpha-1,3/alpha-1,6-mannosyltransferase: ALG2 (109270077).
Step 5: (GlcNAc)2 (Man)2 (PP-Dol)1 => (GlcNAc)2 (Man)3 (PP-Dol)1. GDP-D-mannose + G00004 <=> GDP + G00005 (R06238, EC 2.4.1.257). Catalysed by alpha-1,3/alpha-1,6-mannosyltransferase: ALG2.
Step 6: (GlcNAc)2 (Man)3 (PP-Dol)1 => (GlcNAc)2 (Man)4 (PP-Dol)1. G00005 + GDP-D-mannose <=> G10526 + GDP (R06127, EC 2.4.1.131). Catalysed by alpha-1,2-mannosyltransferase: ALG11 (109265998).
Step 7: (GlcNAc)2 (Man)4 (PP-Dol)1 => (GlcNAc)2 (Man)5 (PP-Dol)1. G10526 + GDP-D-mannose <=> G00006 + GDP (R06128, EC 2.4.1.131). Catalysed by alpha-1,2-mannosyltransferase: ALG11.
Step 8: (GlcNAc)2 (Man)5 (PP-Dol)1 => (GlcNAc)2 (Man)6 (PP-Dol)1. Dolichyl phosphate D-mannose + G00006 <=> Dolichyl phosphate + G10595 (R06258, EC 2.4.1.258). Catalysed by alpha-1,3-mannosyltransferase: ALG3 (109275223).
Step 9: (GlcNAc)2 (Man)6 (PP-Dol)1 => (GlcNAc)2 (Man)7 (PP-Dol)1. Dolichyl phosphate D-mannose + G10595 <=> Dolichyl phosphate + G10596 (R06259, EC 2.4.1.259). Catalysed by alpha-1,2-mannosyltransferase: ALG9 (109278665).
Step 10: (GlcNAc)2 (Man)7 (PP-Dol)1 => (GlcNAc)2 (Man)8 (PP-Dol)1. Dolichyl phosphate D-mannose + G10596 <=> Dolichyl phosphate + G10597 (R06260, EC 2.4.1.260). Catalysed by alpha-1,6-mannosyltransferase: ALG12 (109265747).
Step 11: (GlcNAc)2 (Man)8 (PP-Dol)1 => (GlcNAc)2 (Man)9 (PP-Dol)1. Dolichyl phosphate D-mannose + G10597 <=> Dolichyl phosphate + G00007 (R06261, EC 2.4.1.261). Catalysed by alpha-1,2-mannosyltransferase: ALG9.
Step 12: From the substrate of step 1: Dolichyl phosphate => Dolichyl beta-D-glucosyl phosphate. UDP-glucose + Dolichyl phosphate <=> UDP + Dolichyl beta-D-glucosyl phosphate (R01005, EC 2.4.1.117). Catalysed by dolichyl-phosphate beta-glucosyltransferase: ALG5 (109266035).
Step 13: Dolichyl beta-D-glucosyl phosphate + (GlcNAc)2 (Man)9 (PP-Dol)1 => (Glc)1 (GlcNAc)2 (Man)9 (PP-Dol)1. Dolichyl D-glucosyl phosphate + G00007 <=> Dolichyl phosphate + G10598 (R06262, EC 2.4.1.267). Catalysed by alpha-1,3-glucosyltransferase: ALG6 (109266744).
Step 14: (Glc)1 (GlcNAc)2 (Man)9 (PP-Dol)1 => (Glc)2 (GlcNAc)2 (Man)9 (PP-Dol)1. Dolichyl D-glucosyl phosphate + G10598 <=> Dolichyl phosphate + G10599 (R06263, EC 2.4.1.265). Catalysed by alpha-1,3-glucosyltransferase: ALG8 (109267265).
Step 15: (Glc)2 (GlcNAc)2 (Man)9 (PP-Dol)1 => (Glc)3 (GlcNAc)2 (Man)9 (PP-Dol)1. Dolichyl D-glucosyl phosphate + G10599 <=> Dolichyl phosphate + G00008 (R06264, EC 2.4.1.256). Catalysed by alpha-1,2-glucosyltransferase: ALG10 (109268819).

## Reaction sequence 2
Step 1: (GlcNAc)3 (Man)5 (Asn)1 => (GlcNAc)3 (Man)3 (Asn)1. G00013 + 2 H2O <=> G00014 + 2 alpha-D-Mannose (R05984, EC 3.2.1.114). Catalysed by alpha-mannosidase II: MAN2A1 (109267616), MAN2A2 (109273465).
Step 2: (GlcNAc)3 (Man)3 (Asn)1 => (GlcNAc)4 (Man)3 (Asn)1. UDP-N-acetyl-D-glucosamine + G00014 <=> UDP + G00015 (R05985, EC 2.4.1.143). Catalysed by alpha-1,6-mannosyl-glycoprotein beta-1,2-N-acetylglucosaminyltransferase: MGAT2 (109268517).
Step 3: (GlcNAc)4 (Man)3 (Asn)1 => (GlcNAc)5 (Man)3 (Asn)1. UDP-N-acetyl-D-glucosamine + G00015 <=> UDP + G00019 (R05986, EC 2.4.1.144). Catalysed by beta-1,4-mannosyl-glycoprotein beta-1,4-N-acetylglucosaminyltransferase: MGAT3 (109265584).
Step 4: From the product of step 2: (GlcNAc)4 (Man)3 (Asn)1 => (GlcNAc)5 (Man)3 (Asn)1. UDP-N-acetyl-D-glucosamine + G00015 <=> UDP + G00020 (R05987, EC 2.4.1.145). Catalysed by alpha-1,3-mannosylglycoprotein beta-1,4-N-acetylglucosaminyltransferase A/B: MGAT4D (109249605), MGAT4A (109272735), MGAT4B (109278964).
Step 5: (GlcNAc)5 (Man)3 (Asn)1 => (GlcNAc)6 (Man)3 (Asn)1. UDP-N-acetyl-D-glucosamine + G00020 <=> UDP + G00021 (R05991, EC 2.4.1.155). Catalysed by alpha-1,3(6)-mannosylglycoprotein beta-1,6-N-acetyl-glucosaminyltransferase: MGAT5 (109270081); mannosyl alpha-1,6-glycoprotein beta-1,6-N-acetyl-glucosaminyltransferase, isozyme B: MGAT5B (109276880).
Step 6: (GlcNAc)6 (Man)3 (Asn)1 => (GlcNAc)7 (Man)3 (Asn)1. UDP-N-acetyl-D-glucosamine + G00021 <=> UDP + G00022 (R05992, EC 2.4.1.201). Catalysed by alpha-1,3-mannosylglycoprotein beta-1,4-N-acetylglucosaminyltransferase C: MGAT4C (109258125).
Step 7: From the product of step 2: (GlcNAc)4 (Man)3 (Asn)1 => Core fucose. GDP-L-fucose + G00015 <=> GDP + Core fucose (R05988, EC 2.4.1.68). Catalysed by glycoprotein 6-alpha-L-fucosyltransferase: FUT8 (109268313).
Step 8: Core fucose => (Gal)2 (GlcNAc)4 (LFuc)1 (Man)3 (Asn)1. 2 UDP-D-galactose + Core fucose <=> 2 UDP + G00017 (R05989, EC 2.4.1.38). Catalysed by beta-1,4-galactosyltransferase 1: B4GALT1 (109252046); beta-1,4-galactosyltransferase 2: B4GALT2 (109254800); beta-1,4-galactosyltransferase 3: B4GALT3 (109257290).
Step 9: (Gal)2 (GlcNAc)4 (LFuc)1 (Man)3 (Asn)1 => DS 3. 2 CMP-N-acetylneuraminate + G00017 <=> 2 CMP + DS 3 (R05990, EC 2.4.3.1). Catalysed by beta-galactoside alpha-2,6-sialyltransferase (sialyltransferase 1): ST6GAL1 (109275279).

## Reaction sequence 3
Step 1: (Glc)3 (GlcNAc)2 (Man)9 (Asn)1 => (Glc)2 (GlcNAc)2 (Man)9 (Asn)1. H2O + G00009 <=> beta-D-Glucose + G00171 (R05979, EC 3.2.1.106). Catalysed by mannosyl-oligosaccharide glucosidase: MOGS (109263071).
Step 2: (Glc)2 (GlcNAc)2 (Man)9 (Asn)1 => (Glc)1 (GlcNAc)2 (Man)9 (Asn)1. H2O + G00171 <=> D-Glucose + G00010 (R05980, EC 3.2.1.207). Catalysed by mannosyl-oligosaccharide alpha-1,3-glucosidase: GANAB (109246582).
Step 3: (Glc)1 (GlcNAc)2 (Man)9 (Asn)1 => (GlcNAc)2 (Man)9 (Asn)1. H2O + G00010 <=> D-Glucose + G00011 (R05981, EC 3.2.1.207). Catalysed by mannosyl-oligosaccharide alpha-1,3-glucosidase: GANAB.
Step 4: (GlcNAc)2 (Man)9 (Asn)1 => (GlcNAc)2 (Man)8 (Asn)1. H2O + G00011 <=> D-Mannose + G10694 (R06722, EC 3.2.1.209). Catalysed by endoplasmic reticulum Man9GlcNAc2 1,2-alpha-mannosidase: MAN1B1 (109260237).
Step 5: (GlcNAc)2 (Man)8 (Asn)1 => (GlcNAc)2 (Man)5 (Asn)1. G10694 + 3 H2O <=> G00012 + 3 D-Mannose (R12479, EC 3.2.1.113). Catalysed by mannosyl-oligosaccharide alpha-1,2-mannosidase: MAN1A1 (109248477), MAN1A2 (109272149), MAN1C1 (109274338).

## Further reactions
(Glc)3 (GlcNAc)2 (Man)9 (PP-Dol)1 + Protein asparagine => Dolichyl diphosphate + (Glc)3 (GlcNAc)2 (Man)9 (Asn)1. Protein asparagine + G00008 <=> Dolichyl diphosphate + G00009 (R05976, EC 2.4.99.18). Catalysed by dolichyl-diphosphooligosaccharide---protein glycosyltransferase subunit 4: OST4 (109267138); dolichyl-diphosphooligosaccharide---protein glycosyltransferase: STT3B (109251360), STT3A (109257412); dolichyl-diphosphooligosaccharide---protein glycosyltransferase subunit 1 (ribophorin I): RPN1 (109256061); dolichyl-diphosphooligosaccharide---protein glycosyltransferase subunit 2 (ribophorin II): RPN2 (109272477); dolichyl-diphosphooligosaccharide---protein glycosyltransferase subunit DAD1/OST2: DAD1 (109255678); dolichyl-diphosphooligosaccharide---protein glycosyltransferase subunit DDOST/WBP1: DDOST (109274249); dolichyl-diphosphooligosaccharide---protein glycosyltransferase subunit MAGT1/TUSC3: MAGT1 (109258955), TUSC3 (109277217); oligosaccharyltransferase complex subunit OSTC: OSTC (109247862); transmembrane protein 258: TMEM258 (109246558); dolichyl-diphosphooligosaccharide--protein glycosyltransferase subunit KCP2: KRTCAP2 (109256359).
Dolichol => Dolichyl phosphate. CTP + Dolichol <=> CDP + Dolichyl phosphate (R01018, EC 2.7.1.108). Catalysed by dolichol kinase: DOLK (109250050), 109250051.
GDP-mannose + Dolichyl phosphate => Dolichyl phosphate D-mannose. GDP-mannose + Dolichyl phosphate <=> GDP + Dolichyl phosphate D-mannose (R01009, EC 2.4.1.83). Catalysed by dolichol-phosphate mannosyltransferase: DPM1 (109272274); dolichol phosphate-mannose biosynthesis regulatory protein: DPM2 (109250106); dolichol-phosphate mannosyltransferase subunit 3: DPM3 (109256334).
(GlcNAc)2 (Man)5 (Asn)1 => (GlcNAc)3 (Man)5 (Asn)1. UDP-N-acetyl-D-glucosamine + G00012 <=> UDP + G00013 (R05983, EC 2.4.1.101). Catalysed by alpha-1,3-mannosyl-glycoprotein beta-1,2-N-acetylglucosaminyltransferase: MGAT1 (109260647).
Dolichyl diphosphate => Dolichyl phosphate. Dolichyl diphosphate + H2O <=> Dolichyl phosphate + Orthophosphate (R01004, EC 3.6.1.43). Catalysed by dolichyldiphosphatase: DOLPP1 (109250046).
Polyprenol => Dolichol. Dolichol + NADP+ <=> Polyprenol + NADPH + H+ (R12299, EC 1.3.1.94). Catalysed by 3-oxo-5-alpha-steroid 4-dehydrogenase 3 / polyprenol reductase: SRD5A3 (109278937).
Polyprenol => ditrans,polycis-Polyprenal. Polyprenol + NAD+ <=> ditrans,polycis-Polyprenal + NADH + H+ (R13402, EC 1.1.1.441). Catalysed by polyprenol dehydrogenase [NAD(P)H]: DHRSX (109256158).
ditrans,polycis-Polyprenal => Dolichal. Dolichal + NADP+ <=> ditrans,polycis-Polyprenal + NADPH + H+ (R13444, EC 1.3.1.94). Catalysed by 3-oxo-5-alpha-steroid 4-dehydrogenase 3 / polyprenol reductase: SRD5A3.
Dolichal => Dolichol. Dolichol + NADP+ <=> Dolichal + NADPH + H+ (R13403, EC 1.1.1.441). Catalysed by polyprenol dehydrogenase [NAD(P)H]: DHRSX.

## Interactions and regulation (reference wiring, genes placed by orthology)
MAN1B1 is linked to MAN1A1/MAN1A2/MAN1C1 (relation type not given).
MAN1A1/MAN1A2/MAN1C1 is linked to MGAT1 (relation type not given).

## Other genes on the map
ST6GAL2 (109254527): beta-galactoside alpha-2,6-sialyltransferase 2 [K00779; EC 2.4.3.1]

This pathway is N-Glycan biosynthesis - Panthera pardus (leopard).
KEGG pathway ppad00510
Class: Metabolism > Glycan biosynthesis and metabolism

## Modules complete in this genome
N-glycan precursor biosynthesis (M00055)
N-glycosylation by oligosaccharyltransferase (M00072)
N-glycan precursor trimming (M00073)
N-glycan biosynthesis, complex type (M00075)
